Organism: Dorcoceras hygrometricum. Proteins placed by automatic annotation (unreviewed entries).

Sub-pathway: isocitrate from oxaloacetate
Step 1 of 2: citrate synthase (unknown stereospecificity) (EC 2.3.3.16); citrate (Si)-synthase (EC 2.3.3.1). Genes: F511_29965 (A0A2Z7A156)
  oxaloacetate + acetyl-CoA + H2O = citrate + CoA + H(+) [RHEA:16845]

Sub-pathway: succinate from succinyl-CoA (ligase route)
Step 1 of 1: succinate--CoA ligase (ADP-forming) (EC 6.2.1.5). Genes: F511_24282 (A0A2Z7A1A4), F511_01481 (A0A2Z7BFD7)
  succinate + ATP + CoA = succinyl-CoA + ADP + phosphate [RHEA:17661]

Sub-pathway: fumarate from succinate (eukaryal route)
Step 1 of 1: succinate dehydrogenase (EC 1.3.5.1). Genes: F511_08450 (A0A2Z7ABG6), F511_35451 (A0A2Z7BJ23), F511_39381 (A0A2Z7BQ02), F511_02426 (A0A2Z7C5M3)
  a quinone + succinate = fumarate + a quinol [RHEA:40523]

Not placed at a step:
Other members. Genes: F511_38582 (A0A2Z7A0U3)

Pathway: tricarboxylic acid cycle (carbohydrate metabolism) in Dorcoceras hygrometricum.
